sphingolipid biosynthesis (plants) in Fucus serratus
Subsystem of 16bestgem Fucus serratus MALE, a genome-scale metabolic model of Fucus serratus. It holds 5 reactions and 16 genes.

reaction | equation | compartment | EC | gene rule | PMID
ceramide II desaturase | a (C18)-phytoceramide + dioxygen + 2 a ferrocytochrome b5 + 2 H+ -> an (8E)-4-hydroxysphing-8-enine ceramide + 2 a ferricytochrome b5 + 2 H2O | cytosol | - | F_serratus_M_contig4605_13937_1 and F_serratus_M_contig614_16899_1 | -
Palmitoyl-CoA:L-serine C-palmitoyltransferase (decarboxylating) | palmitoyl-CoA + L-serine + H+ -> 3-dehydrosphinganine + CO2 + coenzyme A | cytosol | - | (F_serratus_M_contig848_19865_1) or (F_serratus_M_contig2369_7502_1) or (F_serratus_M_contig8619_20004_1) | -
Sphinganine:NADP+ 3-oxidoreductase | 3-dehydrosphinganine + NADPH + H+ -> sphinganine + NADP+ | cytosol | - | (F_serratus_M_contig1049_489_1 and F_serratus_M_contig310_10037_1 and F_serratus_M_contig1049_490_1) or (F_serratus_M_contig72_18422_1) | -
RXN-7792 | an acyl-CoA + sphinganine -> a dihydroceramide + coenzyme A + H+ | cytosol | - | (F_serratus_M_contig660_17578_1) or (F_serratus_M_contig149_3356_1) | -
ATP:sphinganine 1-phosphotransferase | sphinganine + ATP -> H+ + ADP + sphinganine 1-phosphate | cytosol | - | (F_serratus_M_contig1010_211_1) or (F_serratus_M_contig20_5998_1) or (F_serratus_M_contig20_5998_1 and F_serratus_M_contig273_8776_1 and F_serratus_M_contig3843_12060_1) or (F_serratus_M_contig1010_210_1) | -